# Protein homeostasis > autophagy > phagophore expansion > membrane shuttling > ATG9-2-18 membrane-recruiting complex > component ATG2

Organism: Acer truncatum
Source: MapMan bin assignment (PLAZA 5.0)

Genes assigned to this bin (2):
- Atru.chr5.2729
- Atru.chr5.2730

Identifier: 19.3.3.5.1.2
Parent bin: Protein homeostasis > autophagy > phagophore expansion > membrane shuttling > ATG9-2-18 membrane-recruiting complex
